Nucleotide Excision Repair

Organism: Sus scrofa
Source: Reactome R-SSC-5696398; GO: nucleotide-excision repair (GO:0006289)

Inferred computationally, by protein orthology, from the curated human pathway; names of forms and residue numbers follow that pathway's proteins.

Evidence (PubMed): 23906714, 19023283, 14599765, 10583946, 24954209, 11900249

Part of: DNA Repair
Contains the pathways:
- Global Genome Nucleotide Excision Repair (GG-NER)
- Transcription-Coupled Nucleotide Excision Repair (TC-NER)

Genes (sub-pathways included) (86): A0A8W4FR58, AQR, CCNH, CDK7, CETN2, CHD1L, COPS2, COPS3, COPS4, COPS5, COPS6, COPS7B, COPS8, CUL4A, CUL4B, DDB1, DDB2, ERCC1, ERCC2, ERCC3, ERCC4, ERCC5, ERCC8, GPS1, GTF2H1, GTF2H2C, GTF2H3, GTF2H4, GTF2H5, ISY1, LIG1, LIG3, MNAT1, PARP1, PARP2, PCNA, PIAS1, PIAS3, POLD1, POLD2, POLD3, POLD4, POLE, POLE2, POLE3, POLE4, POLK, POLR2A, POLR2B, POLR2C, POLR2D, POLR2E, POLR2F, POLR2G, POLR2H, POLR2I, POLR2J, POLR2K, POLR2L, PPIE, PRPF19, RAD23A, RBX1, RFC1, RFC2, RFC3, RFC4, RFC5, RPA1, RPA2, RPA3, RPS27A, SUMO1, SUMO2, TCEA1, UBA52, UBC, UBE2I, USP45, USP7, UVSSA, XAB2, XPA, XPC, XRCC1, ZNF830